KEGG_PROTEIN_FARNESYLTRANSFERASE/GERANYLGERANYLTRANSFERASE_TYPE-1_SUBUNIT_ALPHA
Populus trichocarpa, PlantGSEA

protein farnesyltransferase/geranylgeranyltransferase type-1 subunit alpha

Genes (1):
Potri.007G127500
